Anaplerotic Reactions in Acetobacterium bakii DSM 8239
Subsystem of EMBL GEMs Acetobacterium bakii DSM 8239, a genome-scale metabolic model of Acetobacterium bakii DSM 8239. It holds 4 reactions and 2 genes.
The model file names no subsystems; reactions are grouped by the subsystem or pathway that their identifiers have in BiGG, VMH, KEGG or MetaCyc, so a group may be only a fragment of its pathway.

- L-Malate + NAD+ -> CO2 + NADH + Pyruvate in the cytosol. Malic enzyme (NAD) (EC 1.1.1.39), encoded by WP_050741096.1.
- L-Malate + NADP+ -> CO2 + NADPH + Pyruvate in the cytosol. Malic enzyme (NADP) (EC 1.1.1.40), encoded by WP_050741096.1.
- H2O + Diphosphate -> H+ + 2 Phosphate in the cytosol. Inorganic diphosphatase (EC 3.6.1.1), encoded by WP_050739860.1.
- H2O + Inorganic triphosphate -> H+ + Phosphate + Diphosphate in the cytosol. Inorganic triphosphatase (EC 3.6.1.25), encoded by WP_050739860.1.